Organism: Orenia marismortui. Proteins placed by automatic annotation (unreviewed entries).

Sub-pathway: 7,8-diaminononanoate from 8-amino-7-oxononanoate (SAM route)
Step 1 of 1: adenosylmethionine--8-amino-7-oxononanoate transaminase (EC 2.6.1.62). Genes: bioA (C7959_101208, A0A4R8HGM2)
  (8S)-8-amino-7-oxononanoate + S-adenosyl-L-methionine = S-adenosyl-4-methylsulfanyl-2-oxobutanoate + (7R,8S)-7,8-diammoniononanoate [RHEA:16861]

Sub-pathway: biotin from 7,8-diaminononanoate
Step 1 of 2: dethiobiotin synthase (EC 6.3.3.3). Genes: bioD (C7959_101207, A0A4V6QBG4)
  (7R,8S)-7,8-diammoniononanoate + CO2 + ATP = (4R,5S)-dethiobiotin + ADP + phosphate + 3 H(+) [RHEA:15805]
  (7R,8S)-8-amino-7-(carboxyamino)nonanoate + ATP = (4R,5S)-dethiobiotin + ADP + phosphate + H(+) [RHEA:63684]
Step 2 of 2: biotin synthase (EC 2.8.1.6). Genes: bioB (C7959_101206, A0A4R8HII7)
  (4R,5S)-dethiobiotin + (sulfur carrier)-SH + 2 reduced [2Fe-2S]-[ferredoxin] + 2 S-adenosyl-L-methionine = (sulfur carrier)-H + biotin + 2 5'-deoxyadenosine + 2 L-methionine + 2 oxidized [2Fe-2S]-[ferredoxin] [RHEA:22060]

Pathway: biotin biosynthesis (cofactor biosynthesis) in Orenia marismortui.
